KDO(2)-lipid A biosynthesis in Cupriavidus pauculus

Class: Glycolipid biosynthesis. Proteins placed by automatic annotation (unreviewed entries).

Other members. Genes: acpP (CYJ10_19620, A0A2N5C9S8), acpP (EHF44_11230, A0A3G8H0Y5), acpP (FOB72_02870, A0A5P2H0J3)
